Organism: Xylaria grammica. Proteins placed by automatic annotation (unreviewed entries).

Sub-pathway: malonyl-CoA from acetyl-CoA
Step 1 of 1: biotin carboxylase (EC 6.3.4.14); acetyl-CoA carboxylase (EC 6.4.1.2). Genes: EKO27_g2227 (A0A439DEQ5)
  N(6)-biotinyl-L-lysyl-[protein] + hydrogencarbonate + ATP = N(6)-carboxybiotinyl-L-lysyl-[protein] + ADP + phosphate + H(+) [RHEA:13501]
  hydrogencarbonate + acetyl-CoA + ATP = malonyl-CoA + ADP + phosphate + H(+) [RHEA:11308]

Pathway: malonyl-CoA biosynthesis (lipid metabolism) in Xylaria grammica.
